HEY1: predicted functional interactions
Reactome functional interaction network. Organism: Homo sapiens.

- HEY1 has a predicted functional interaction (classifier score) with HES1 (0.91), HEY2 (0.97), HEYL (0.93), SMAD9 (0.89).